Organism: Jiangella mangrovi. Proteins placed by automatic annotation (unreviewed entries).

Sub-pathway: L-seryl-tRNA(Sec) from L-serine and tRNA(Sec)
Step 1 of 1: serine--tRNA ligase (EC 6.1.1.11). Genes: serS (HD601_001954, A0A7W9LKS6)
  tRNA(Ser) + L-serine + ATP = L-seryl-tRNA(Ser) + AMP + diphosphate + H(+) [RHEA:12292]
  tRNA(Sec) + L-serine + ATP = L-seryl-tRNA(Sec) + AMP + diphosphate + H(+) [RHEA:42580]

Pathway: selenocysteinyl-tRNA(Sec) biosynthesis (aminoacyl-trna biosynthesis) in Jiangella mangrovi.
